Drought escape (DE) via ABA-dependent pathway

Organism: Vigna angularis
Source: Plant Reactome R-VAN-9928995

Inferred computationally, by protein orthology, from the curated rice pathway; names of forms and residue numbers follow that pathway's proteins.

Parent pathway: Mild drought

Steps (the source gives no order; links and order are inferred where one step's product is used by another):

Step 1. Expression of bZIP23 (ABA-dependent)
Outputs: Homologues of OsAREB8
Takes place in: nucleoplasm
Activators (+): ABA
Where:
  Homologues of OsAREB8 = any of LOC108343118, LR48_Vigan09g072800
  ABA = (+)-abscisate
Next: step 2

Step 2. Expression of TOC1 (ABA-dependent)
Outputs: Homologues of TOC1
Takes place in: nucleoplasm
Activators (+): Homologues of OsAREB8
Where:
  Homologues of TOC1 = any of LR48_Vigan01g285000, LOC108331881

Step 3. Expression of Ehd2 (ABA-dependent)
Outputs: Homologues of Ehd2
Takes place in: nucleoplasm
Where:
  Homologues of Ehd2 = any of LOC108326579, LOC108347920

Step 4. Expression of PhyB (ABA-dependent)
Outputs: LOC108342865
Takes place in: nucleoplasm
Inhibitors (-): ABA

Participating genes (7): LOC108326579, LOC108331881, LOC108342865, LOC108343118, LOC108347920, LR48_Vigan01g285000, LR48_Vigan09g072800